A KEGG organism pathway
Organism: Lentibacter algarum (Prokaryotes > Bacteria > Alphaproteobacteria > Lentibacter)
Projected from a reference pathway through KEGG orthologs, so not all of it need apply to this organism.

Interactions and regulation (reference wiring, genes placed by orthology)
* Key: -> activation, -| inhibition, => induced expression, =| repressed expression, --- binding, -+- dissociation, ..> indirect effect, -/- lost interaction, ... state change.
* LentiSH36_00431 [acrA] --- bepC/LentiSH36_02166 [tolC]
* lpxA -> KDO2-lipid A

Genes
* eptA_1 (LentiSH36_02590): Phosphoethanolamine transferase EptA [K03760; EC 2.7.8.43]
* eptA_2 (LentiSH36_02596): Phosphoethanolamine transferase EptA [K03760; EC 2.7.8.43]
* amiC (LentiSH36_01565): putative N-acetylmuramoyl-L-alanine amidase AmiC [K01448; EC 3.5.1.28]
* degP (LentiSH36_01810): protease do [K04771; EC 3.4.21.107]
* LentiSH36_00431: putative secretion protein [K03585]
* bepC (LentiSH36_00920): Outer membrane efflux protein BepC precursor [K12340]
* LentiSH36_02166: putative outer membrane efflux protein [K12340]
* lpxA (LentiSH36_01336): acyl-[acyl-carrier-protein]--UDP-N-acetylglucosamine O-acyltransferase LpxA [K00677; EC 2.3.1.129]

Name of this pathway: Cationic antimicrobial peptide (CAMP) resistance - Lentibacter algarum
KEGG pathway lalg01503
Class: Human Diseases > Drug resistance: antimicrobial
